L-valine biosynthesis in Clostridium uliginosum

Class: Amino-acid biosynthesis. Proteins placed by automatic annotation (unreviewed entries).

Sub-pathway: L-valine from pyruvate
Step 1 of 4: acetolactate synthase (EC 2.2.1.6). Genes: SAMN05421842_110120 (A0A1I1MEU2), SAMN05421842_110114 (A0A1I1MNN0)
  2 pyruvate + H(+) = (2S)-2-acetolactate + CO2 [RHEA:25249]
Step 2 of 4: ketol-acid reductoisomerase (NADP(+)) (EC 1.1.1.86); ketol-acid reductoisomerase [NAD(P)(+)] (EC 1.1.1.383). Genes: ilvC (SAMN05421842_110121, A0A1I1MDU3)
  (2R)-2,3-dihydroxy-3-methylbutanoate + NADP(+) = (2S)-2-acetolactate + NADPH + H(+) [RHEA:22068]
  (2R,3R)-2,3-dihydroxy-3-methylpentanoate + NADP(+) = (S)-2-ethyl-2-hydroxy-3-oxobutanoate + NADPH + H(+) [RHEA:13493]
Step 3 of 4: dihydroxy-acid dehydratase (EC 4.2.1.9). Genes: ilvD (SAMN05421842_110119, A0A1I1MJJ1)
  (2R,3R)-2,3-dihydroxy-3-methylpentanoate = (S)-3-methyl-2-oxopentanoate + H2O [RHEA:27694]
  (2R)-2,3-dihydroxy-3-methylbutanoate = 3-methyl-2-oxobutanoate + H2O [RHEA:24809]
Step 4 of 4: branched-chain-amino-acid transaminase (EC 2.6.1.42). Genes: SAMN05421842_11270 (A0A1I1MV29)
  L-leucine + 2-oxoglutarate = 4-methyl-2-oxopentanoate + L-glutamate [RHEA:18321]
  L-valine + 2-oxoglutarate = 3-methyl-2-oxobutanoate + L-glutamate [RHEA:24813]
  L-isoleucine + 2-oxoglutarate = (S)-3-methyl-2-oxopentanoate + L-glutamate [RHEA:24801]
